# Multi-process regulation > phosphatidylinositol and inositol phosphate system > biosynthesis > lyso-phosphatidylinositol acyltransferase (LPIAT)

Organism: Medicago truncatula
Source: MapMan bin assignment (PLAZA 5.0)

Genes assigned to this bin (1):
- Medtr7g112680

Identifier: 27.5.1.2
Parent bin: Multi-process regulation > phosphatidylinositol and inositol phosphate system > biosynthesis
